Phytoene biosynthesis in Umbelopsis vinacea

Class: Carotenoid biosynthesis. Proteins placed by automatic annotation (unreviewed entries).

Sub-pathway: all-trans-phytoene from geranylgeranyl diphosphate
Step 1 of 1: 15-cis-phytoene synthase (EC 2.5.1.32); lycopene beta-cyclase (EC 5.5.1.19). Genes: INT44_002295 (A0A8H7Q3L5)
  2 (2E,6E,10E)-geranylgeranyl diphosphate = 15-cis-phytoene + 2 diphosphate [RHEA:34475]
  all-trans-lycopene = gamma-carotene [RHEA:32219]
  gamma-carotene = all-trans-beta-carotene [RHEA:32239]
